Pathway: Valine, leucine and isoleucine biosynthesis - Thermoanaerobacter wiegelii
KEGG pathway twi00290
Organism: Thermoanaerobacter wiegelii (Prokaryotes > Bacteria > Clostridia > Thermoanaerobacter)
Projected from a reference pathway through KEGG orthologs, so not all of it need apply to this organism.
Class: Metabolism > Amino acid metabolism

Valine/isoleucine biosynthesis, pyruvate => valine / 2-oxobutanoate => isoleucine (module M00019, complete in this genome)
(1) Pyruvate => (S)-2-Acetolactate. (S)-2-Acetolactate + CO2 <=> 2 Pyruvate (R00226, EC 2.2.1.6). Catalysed by acetolactate synthase I/II/III large subunit: Thewi_0020; acetolactate synthase I/III small subunit: Thewi_0013.
(2) (S)-2-Acetolactate <=> 3-Hydroxy-3-methyl-2-oxobutanoic acid (R05071, EC 1.1.1.86). Catalysed by ketol-acid reductoisomerase: Thewi_0014.
(3) 3-Hydroxy-3-methyl-2-oxobutanoic acid <=> (R)-2,3-Dihydroxy-3-methylbutanoate. (R)-2,3-Dihydroxy-3-methylbutanoate + NADP+ <=> 3-Hydroxy-3-methyl-2-oxobutanoic acid + NADPH + H+ (R04440, EC 1.1.1.86). Catalysed by ketol-acid reductoisomerase: Thewi_0014.
- Alternative to steps 2-3: (S)-2-Acetolactate => (R)-2,3-Dihydroxy-3-methylbutanoate. (R)-2,3-Dihydroxy-3-methylbutanoate + NADP+ <=> (S)-2-Acetolactate + NADPH + H+ (R04439, EC 1.1.1.86). Catalysed by ketol-acid reductoisomerase: Thewi_0014.
(4) (R)-2,3-Dihydroxy-3-methylbutanoate => 3-Methyl-2-oxobutanoic acid. (R)-2,3-Dihydroxy-3-methylbutanoate <=> 3-Methyl-2-oxobutanoic acid + H2O (R04441, EC 4.2.1.9). Catalysed by dihydroxy-acid dehydratase: Thewi_0019, Thewi_1725.
(5) 3-Methyl-2-oxobutanoic acid => L-Valine. L-Valine + 2-Oxoglutarate <=> 3-Methyl-2-oxobutanoic acid + L-Glutamate (R01214, EC 2.6.1.42). Catalysed by branched-chain amino acid aminotransferase: Thewi_1022.
(6) New starting compound: 2-Oxobutanoate => (S)-2-Aceto-2-hydroxybutanoate. Pyruvate + 2-Oxobutanoate <=> (S)-2-Aceto-2-hydroxybutanoate + CO2 (R08648, EC 2.2.1.6). Catalysed by acetolactate synthase I/II/III large subunit: Thewi_0020; acetolactate synthase I/III small subunit: Thewi_0013.
(7) (S)-2-Aceto-2-hydroxybutanoate <=> (R)-3-Hydroxy-3-methyl-2-oxopentanoate (R05069, EC 1.1.1.86). Catalysed by ketol-acid reductoisomerase: Thewi_0014.
(8) (R)-3-Hydroxy-3-methyl-2-oxopentanoate <=> (R)-2,3-Dihydroxy-3-methylpentanoate. (R)-2,3-Dihydroxy-3-methylpentanoate + NADP+ <=> (R)-3-Hydroxy-3-methyl-2-oxopentanoate + NADPH + H+ (R05068, EC 1.1.1.86). Catalysed by ketol-acid reductoisomerase: Thewi_0014.
(9) (R)-2,3-Dihydroxy-3-methylpentanoate => (S)-3-Methyl-2-oxopentanoic acid. (R)-2,3-Dihydroxy-3-methylpentanoate <=> (S)-3-Methyl-2-oxopentanoic acid + H2O (R05070, EC 4.2.1.9). Catalysed by dihydroxy-acid dehydratase: Thewi_0019, Thewi_1725.
(10) (S)-3-Methyl-2-oxopentanoic acid => L-Isoleucine. L-Isoleucine + 2-Oxoglutarate <=> (S)-3-Methyl-2-oxopentanoic acid + L-Glutamate (R02199, EC 2.6.1.42). Catalysed by branched-chain amino acid aminotransferase: Thewi_1022.

Leucine biosynthesis, 2-oxoisovalerate => 2-oxoisocaproate (module M00432, complete in this genome)
(1) 3-Methyl-2-oxobutanoic acid + Acetyl-CoA => alpha-Isopropylmalate. alpha-Isopropylmalate + CoA <=> Acetyl-CoA + 3-Methyl-2-oxobutanoic acid + H2O (R01213, EC 2.3.3.13). Catalysed by 2-isopropylmalate synthase: Thewi_0015, Thewi_1774.
(2) alpha-Isopropylmalate <=> (2R,3S)-3-Isopropylmalate. alpha-Isopropylmalate <=> 2-Isopropylmaleate + H2O (R03968, EC 4.2.1.33). Catalysed by 3-isopropylmalate/(R)-2-methylmalate dehydratase large subunit: Thewi_0016; 3-isopropylmalate/(R)-2-methylmalate dehydratase small subunit: Thewi_0017. Then: (2R,3S)-3-Isopropylmalate <=> 2-Isopropylmaleate + H2O (R04001, EC 4.2.1.33). Catalysed by 3-isopropylmalate/(R)-2-methylmalate dehydratase large subunit: Thewi_0016; 3-isopropylmalate/(R)-2-methylmalate dehydratase small subunit: Thewi_0017.
(3) (2R,3S)-3-Isopropylmalate => 4-Methyl-2-oxopentanoate. (2R,3S)-3-Isopropylmalate + NAD+ <=> (2S)-2-Isopropyl-3-oxosuccinate + NADH + H+ (R04426, EC 1.1.1.85). Catalysed by 3-isopropylmalate dehydrogenase: Thewi_0018. Then: 4-Methyl-2-oxopentanoate + CO2 <=> (2S)-2-Isopropyl-3-oxosuccinate (R01652). Non-enzymatic.

Isoleucine biosynthesis, pyruvate => 2-oxobutanoate (module M00535, partly present)
(1) Pyruvate => (R)-2-Methylmalate. Reaction R07399. No gene is listed for this step.
(2) (R)-2-Methylmalate => 2-Methylmaleate. (R)-2-Methylmalate <=> 2-Methylmaleate + H2O (R03896, EC 4.2.1.35). Catalysed by 3-isopropylmalate/(R)-2-methylmalate dehydratase large subunit: Thewi_0016; 3-isopropylmalate/(R)-2-methylmalate dehydratase small subunit: Thewi_0017.
(3) 2-Methylmaleate => D-erythro-3-Methylmalate. 2-Methylmaleate + H2O <=> D-erythro-3-Methylmalate (R03898, EC 4.2.1.35). Catalysed by 3-isopropylmalate/(R)-2-methylmalate dehydratase large subunit: Thewi_0016; 3-isopropylmalate/(R)-2-methylmalate dehydratase small subunit: Thewi_0017.
(4) D-erythro-3-Methylmalate => 2-Oxobutanoate. 2-Oxobutanoate + CO2 + NADH + H+ <=> D-erythro-3-Methylmalate + NAD+ (R00994, EC 1.1.1.85). Catalysed by 3-isopropylmalate dehydrogenase: Thewi_0018.

Further reactions
- 3-Methyl-2-oxobutanoic acid => L-Valine. L-Valine + H2O + NAD+ <=> 3-Methyl-2-oxobutanoic acid + Ammonia + NADH + H+ (R01434, EC 1.4.1.9). Catalysed by leucine dehydrogenase: Thewi_2187.
- (S)-3-Methyl-2-oxopentanoic acid => L-Isoleucine. L-Isoleucine + NAD+ + H2O <=> (S)-3-Methyl-2-oxopentanoic acid + Ammonia + NADH + H+ (R02196, EC 1.4.1.9). Catalysed by leucine dehydrogenase: Thewi_2187.
- L-Leucine <=> 4-Methyl-2-oxopentanoate. L-Leucine + H2O + NAD+ <=> 4-Methyl-2-oxopentanoate + Ammonia + NADH + H+ (R01088, EC 1.4.1.9). Catalysed by leucine dehydrogenase: Thewi_2187.
- L-Leucine <=> 4-Methyl-2-oxopentanoate. L-Leucine + 2-Oxoglutarate <=> 4-Methyl-2-oxopentanoate + L-Glutamate (R01090, EC 2.6.1.42). Catalysed by branched-chain amino acid aminotransferase: Thewi_1022.

Modules complete in this genome
- Valine/isoleucine biosynthesis, pyruvate => valine / 2-oxobutanoate => isoleucine (M00019)
- Leucine biosynthesis, 2-oxoisovalerate => 2-oxoisocaproate (M00432)
